UDP-N-acetyl-alpha-D-glucosamine biosynthesis in Bifidobacterium apri

Class: Nucleotide-sugar biosynthesis. Proteins placed by automatic annotation (unreviewed entries).

Sub-pathway: UDP-N-acetyl-alpha-D-glucosamine from N-acetyl-alpha-D-glucosamine 1-phosphate
Step 1 of 1: UDP-N-acetylglucosamine diphosphorylase (EC 2.7.7.23); glucosamine-1-phosphate N-acetyltransferase (EC 2.3.1.157). Genes: glmU (DSM100238_1665, A0A6A2WCC5)
  N-acetyl-alpha-D-glucosamine 1-phosphate + UTP + H(+) = UDP-N-acetyl-alpha-D-glucosamine + diphosphate [RHEA:13509]
  alpha-D-glucosamine 1-phosphate + acetyl-CoA = N-acetyl-alpha-D-glucosamine 1-phosphate + CoA + H(+) [RHEA:13725]
